KBase model GCF_000230955.2: Cysteine and methionine metabolism
Organism: Halobacterium sp. DL1
16 reactions and 14 genes.
The model file names no subsystems; reactions are grouped by the subsystem or pathway that their identifiers have in BiGG, VMH, KEGG or MetaCyc, so a group may be only a fragment of its pathway.

1. acetyl-CoA:L-serine O-acetyltransferase, EC 2.3.1.30
   Acetyl-CoA + L-Serine => CoA + O-Acetyl-L-serine  (cytosol)
   Genes: cysE [HALDL1_RS10440]

2. O3-acetyl-L-serine:hydrogen-sulfide 2-amino-2-carboxyethyltransferase, EC 2.5.1.47, 2.5.1.65
   H2S + O-Acetyl-L-serine => Acetate + L-Cysteine  (cytosol)
   Genes: HALDL1_RS08125

3. O-Acetyl-L-homoserine succinate-lyase (adding cysteine), EC 2.5.1.48
   L-Cysteine + O-Acetyl-L-homoserine <=> Acetate + H+ + Cystathionine  (cytosol)
   Genes: HALDL1_RS06610

4. L-Cysteine hydrogen-sulfide-lyase (deaminating; pyruvate-forming), EC 4.1.99.1, 4.4.1.1, 4.4.1.28
   H2O + L-Cysteine => NH3 + Pyruvate + H+ + H2S  (cytosol)
   Genes: HALDL1_RS09940

5. O4-succinyl-L-homoserine:hydrogen sulfide S-(3-amino-3-carboxypropyl)transferase, EC 2.5.1.-, 2.5.1.48
   H2S + O-Succinyl-L-homoserine => Succinate + Homocysteine  (cytosol)
   Genes: HALDL1_RS00055 and HALDL1_RS00065

6. 5-Methyltetrahydropteroyltri-L-glutamate:L-homocysteine S-methyltransferase, EC 2.1.1.14
   Homocysteine + 5-Methyltetrahydropteroyltri-L-glutamate <=> L-Methionine + Tetrahydropteroyltri-L-glutamate  (cytosol)
   Genes: HALDL1_RS09905 and HALDL1_RS09900

7. ATP:L-methionine S-adenosyltransferase, EC 2.5.1.6
   H2O + ATP + L-Methionine => Phosphate + PPi + S-Adenosyl-L-methionine + H+  (cytosol)
   Genes: HALDL1_RS08110

8. S-adenosyl-L-methionine carboxy-lyase [(5-deoxy-5-adenosyl)(3-aminopropyl)methylsulfonium-forming], EC 4.1.1.50
   S-Adenosyl-L-methionine + H+ => CO2 + S-Adenosylmethioninamine  (cytosol)

9. S-Adenosylmethioninamine:putrescine 3-aminopropyltransferase, EC 2.5.1.16
   Putrescine + S-Adenosylmethioninamine => H+ + 5-Methylthioadenosine + Spermidine  (cytosol)
   Genes: HALDL1_RS12370

10. S-methyl-5'-thioadenosine:phosphate S-methyl-5-thio-alpha-D-ribosyl-transferase, EC 2.4.2.28
   Phosphate + 5-Methylthioadenosine <=> Adenine + methylthioribose-1-phosphate  (cytosol)
   Genes: mtnP [HALDL1_RS04130]

11. L-methionine:oxidized-thioredoxin S-oxidoreductase, EC 1.8.4.13, 1.8.4.14
   H2O + L-Methionine + trdox <=> L-Methionine S-oxide + trdrd  (cytosol)
   Genes: msrA [HALDL1_RS07535]

12. O-acetyl-L-homoserine acetate-lyase (L-homocysteine forming)
   H2S2O3 + O-Acetyl-L-homoserine + trdrd => Acetate + H+ + Sulfite + Homocysteine + trdox  (cytosol)
   Genes: HALDL1_RS00055 and HALDL1_RS00065

13. S-Adenosyl-L-homocysteine hydrolase, EC 3.3.1.1
   H2O + S-Adenosyl-homocysteine <=> Homocysteine + Adenosine  (cytosol)
   Genes: HALDL1_RS00700

14. O-acetyl-L-homoserine:hydrogen sulfide S-(3-amino-3-carboxypropyl)transferase, EC 2.5.1.49, 4.2.99.10
   H2S + O-Acetyl-L-homoserine => Acetate + Homocysteine  (cytosol)
   Genes: HALDL1_RS00055 and HALDL1_RS00065

15. O-Succinyl-L-homoserine succinate-lyase (deaminating; 2-oxobutanoate-forming), EC 2.5.1.48, 4.3.1.-
   H2O + O-Succinyl-L-homoserine => NH3 + Succinate + H+ + 2-Oxobutyrate  (cytosol)
   Genes: HALDL1_RS06610

16. Acetyl-CoA:L-homoserine O-acetyltransferase, EC 2.3.1.31
   Acetyl-CoA + L-Homoserine => CoA + O-Acetyl-L-homoserine  (cytosol)
   Genes: metX [HALDL1_RS00060]

Genes: cysE, HALDL1_RS08125, mtnP, HALDL1_RS00055, HALDL1_RS00065, HALDL1_RS09905, HALDL1_RS09900, HALDL1_RS09940, HALDL1_RS08110, HALDL1_RS06610, msrA, metX, HALDL1_RS12370, HALDL1_RS00700